Oxidative Phosphorylation in Natribacillus halophilus DSM 21771
Subsystem of EMBL GEMs Natribacillus halophilus DSM 21771, a genome-scale metabolic model of Natribacillus halophilus DSM 21771. It holds 13 reactions and 15 genes.
The model file names no subsystems; reactions are grouped by the subsystem or pathway that their identifiers have in BiGG, VMH, KEGG or MetaCyc, so a group may be only a fragment of its pathway.

reaction | equation | compartment | EC | gene rule | PMID
Glycerol-3-phosphate dehydrogenase (ubiquinone-8) | Glycerol 3-phosphate + Ubiquinone-8 -> Dihydroxyacetone phosphate + Ubiquinol-8 | cytosol | - | WP_090399754.1 | -
Glycerol-3-phosphate dehydrogenase (menaquinone-8) | Glycerol 3-phosphate + Menaquinone 8 -> Dihydroxyacetone phosphate + Menaquinol 8 | cytosol | - | WP_090399754.1 | -
L-Lactate dehydrogenase (ubiquinone) | L-Lactate + Ubiquinone-8 -> Pyruvate + Ubiquinol-8 | cytosol | 1.1.2.3 | WP_090399135.1 and WP_090399136.1 and WP_090399137.1 | -
L-Lactate dehydrogenase (menaquinone) | L-Lactate + Menaquinone 8 -> Menaquinol 8 + Pyruvate | cytosol | 1.1.2.3 | WP_090399135.1 and WP_090399136.1 and WP_090399137.1 | -
NADH dehydrogenase (menaquinone-8 & 0 protons) | H+ + Menaquinone 8 + Nicotinamide adenine dinucleotide - reduced -> Menaquinol 8 + Nicotinamide adenine dinucleotide | cytosol | - | WP_090399150.1 | -
NADPH Quinone Reductase (Ubiquinone-8) | H+ + Nicotinamide adenine dinucleotide phosphate - reduced + Ubiquinone-8 -> Nicotinamide adenine dinucleotide phosphate + Ubiquinol-8 | cytosol | - | WP_090398684.1 or WP_090400061.1 | -
NADPH Quinone Reductase (Menaquinone-8) | H+ + Menaquinone 8 + Nicotinamide adenine dinucleotide phosphate - reduced -> Menaquinol 8 + Nicotinamide adenine dinucleotide phosphate | cytosol | - | WP_090399150.1 or WP_090400061.1 | -
QRr | H+ + Nicotinamide adenine dinucleotide phosphate - reduced + Ubiquinone -> Nicotinamide adenine dinucleotide phosphate + Ubiquinol | cytosol | - | WP_090398984.1 | -
Succinate dehydrogenase (irreversible) | Ubiquinone-8 + Succinate -> Fumarate + Ubiquinol-8 | cytosol | - | - | -
Thioredoxin reductase (NADPH) | H+ + Nicotinamide adenine dinucleotide phosphate - reduced + Oxidized thioredoxin -> Nicotinamide adenine dinucleotide phosphate + Reduced thioredoxin | cytosol | 1.8.1.9 | WP_090395666.1 or WP_090396091.1 or WP_090396701.1 or WP_090396728.1 or WP_090399074.1 or WP_090400084.1 or WP_090400213.1 | -
Glycerol-3-phosphate dehydrogenase (demethylmenaquinone-8) | 2-Demethylmenaquinone 8 + Glycerol 3-phosphate -> 2-Demethylmenaquinol 8 + Dihydroxyacetone phosphate | cytosol | 1.1.99.5 | WP_090399754.1 | -
Trimethylamine N-oxide reductase (demethylmenaquinol 8) | 2-Demethylmenaquinol 8 [cytosol] + H+ [extracellular space] + Trimethylamine N-oxide [extracellular space] -> 2-Demethylmenaquinone 8 [cytosol] + H2O [extracellular space] + Trimethylamine [extracellular space] | several | - | - | -
NADPH Quinone Reductase (2-Demethylmenaquinone-8) | 2-Demethylmenaquinone 8 + H+ + Nicotinamide adenine dinucleotide phosphate - reduced -> 2-Demethylmenaquinol 8 + Nicotinamide adenine dinucleotide phosphate | cytosol | - | WP_090400061.1 | -

Genes: WP_090399754.1, WP_090399135.1, WP_090399136.1, WP_090399137.1, WP_090399150.1, WP_090398684.1, WP_090400061.1, WP_090398984.1, WP_090395666.1, WP_090396091.1, WP_090396701.1, WP_090396728.1, WP_090399074.1, WP_090400084.1, WP_090400213.1